Organism: Halorubrum tropicale. Proteins placed by automatic annotation (unreviewed entries).

Sub-pathway: L-homocysteine from S-adenosyl-L-homocysteine
Step 1 of 1: adenosylhomocysteinase (EC 3.13.2.1). Genes: ahcY (AMR74_00980, A0A0N0BRZ4)
  S-adenosyl-L-homocysteine + H2O = L-homocysteine + adenosine [RHEA:21708]

Pathway: L-homocysteine biosynthesis (amino-acid biosynthesis) in Halorubrum tropicale.
